Butanoate metabolism - Gottfriedia acidiceleris
KEGG pathway gaj00650
Organism: Gottfriedia acidiceleris (Prokaryotes > Bacteria > Bacilli > Gottfriedia)
Derived from the reference map by orthology, which does not show that the pathway is active here.
Class: Metabolism > Carbohydrate metabolism

## GABA (gamma-Aminobutyrate) shunt (module M00027, partly present)
1. L-Glutamate => 4-Aminobutanoate. Reaction R00261. No gene is listed for this step.
2. 4-Aminobutanoate <=> Succinate semialdehyde. 4-Aminobutanoate + 2-Oxoglutarate <=> Succinate semialdehyde + L-Glutamate (R01648, EC 2.6.1.19). Catalysed by 4-aminobutyrate aminotransferase: MY490_07990, MY490_11335; 4-aminobutyrate aminotransferase / (S)-3-amino-2-methylpropionate transaminase / 5-aminovalerate transaminase: gabT (MY490_01940), gabT (MY490_12690).
3. Succinate semialdehyde => Succinate. Succinate semialdehyde + NAD+ + H2O <=> Succinate + NADH + H+ (R00713, EC 1.2.1.16). Catalysed by succinate-semialdehyde dehydrogenase / glutarate-semialdehyde dehydrogenase: MY490_01945. Alternatively: Succinate semialdehyde + NADP+ + H2O <=> Succinate + NADPH + H+ (R00714, EC 1.2.1.16, 1.2.1.79). Catalysed by succinate-semialdehyde dehydrogenase / glutarate-semialdehyde dehydrogenase: MY490_01945.

## Ketone body biosynthesis, acetyl-CoA => acetoacetate/3-hydroxybutyrate/acetone (module M00088, partly present)
1. Acetyl-CoA <=> Acetoacetyl-CoA. 2 Acetyl-CoA <=> CoA + Acetoacetyl-CoA (R00238, EC 2.3.1.9). Catalysed by acetyl-CoA C-acetyltransferase: MY490_05185, MY490_11480, MY490_17275, MY490_18905, MY490_21385.
2. Acetoacetyl-CoA + Acetyl-CoA => (S)-3-Hydroxy-3-methylglutaryl-CoA. Reaction R01978. No gene is listed for this step.
3. (S)-3-Hydroxy-3-methylglutaryl-CoA => Acetoacetate + Acetyl-CoA. (S)-3-Hydroxy-3-methylglutaryl-CoA <=> Acetyl-CoA + Acetoacetate (R01360, EC 4.1.3.4). Catalysed by hydroxymethylglutaryl-CoA lyase: MY490_11420, MY490_20455.
4. Acetoacetate <=> (R)-3-Hydroxybutanoate. (R)-3-Hydroxybutanoate + NAD+ <=> Acetoacetate + NADH + H+ (R01361, EC 1.1.1.30). Catalysed by 3-hydroxybutyrate dehydrogenase: MY490_17285.
5. From the product of step 3: Acetoacetate => Acetone. Reaction R01366. No gene is listed for this step.

## Further reactions
Acetoacetate <=> Acetoacetyl-CoA. Succinyl-CoA + Acetoacetate <=> Succinate + Acetoacetyl-CoA (R00410, EC 2.8.3.5). Catalysed by 3-oxoacid CoA-transferase subunit A: MY490_17295; 3-oxoacid CoA-transferase subunit B: MY490_17290.
Acetoacetyl-CoA <=> Acetoacetate. Acetoacetyl-CoA + Acetate <=> Acetoacetate + Acetyl-CoA (R01359, EC 2.8.3.8). Catalysed by acetate CoA/acetoacetate CoA-transferase alpha subunit: MY490_01850, MY490_08250; acetate CoA/acetoacetate CoA-transferase beta subunit: MY490_01855, MY490_08255.
Acetoacetate => Acetoacetyl-CoA. ATP + Acetoacetate + CoA <=> AMP + Diphosphate + Acetoacetyl-CoA (R01357, EC 6.2.1.16). Catalysed by acetoacetyl-CoA synthetase: MY490_17880.
Succinate <=> Fumarate. Quinone + Succinate <=> Hydroquinone + Fumarate (R02164, EC 1.3.5.1). Catalysed by succinate dehydrogenase flavoprotein subunit: sdhA (MY490_04950); succinate dehydrogenase iron-sulfur subunit: sdhB (MY490_04955); succinate dehydrogenase cytochrome b subunit: MY490_04945.
Pyruvate => Acetyl-CoA. Acetyl-CoA + Formate <=> CoA + Pyruvate (R00212, EC 2.3.1.54). Catalysed by formate C-acetyltransferase: pflB (MY490_03225), pflB (MY490_14165).
Pyruvate => (S)-2-Acetolactate. (S)-2-Acetolactate + CO2 <=> 2 Pyruvate (R00226, EC 2.2.1.6). Catalysed by acetolactate synthase I/II/III large subunit: ilvB (MY490_12405); acetolactate synthase I/III small subunit: ilvN (MY490_12400).
Pyruvate => Acetyl-CoA. 2 Reduced ferredoxin + Acetyl-CoA + CO2 + 2 H+ <=> 2 Oxidized ferredoxin + Pyruvate + CoA (R01196, EC 1.2.7.11). Catalysed by 2-oxoglutarate/2-oxoacid ferredoxin oxidoreductase subunit alpha: MY490_14305; 2-oxoglutarate/2-oxoacid ferredoxin oxidoreductase subunit beta: MY490_14300.
Butanal => Butanoyl-CoA. Butanal + CoA + NAD+ <=> Butanoyl-CoA + NADH + H+ (R01172, EC 1.2.1.10). Catalysed by acetaldehyde dehydrogenase / alcohol dehydrogenase: adhE (MY490_14160), adhE (MY490_15910); acetaldehyde dehydrogenase: MY490_08565.
Butanoyl-CoA <=> Butanoylphosphate. Butanoyl-CoA + Orthophosphate <=> CoA + Butanoylphosphate (R01174, EC 2.3.1.19). Catalysed by phosphate butyryltransferase: yqiS (MY490_07920).
Butanoyl-CoA => Crotonoyl-CoA. Butanoyl-CoA + FAD <=> FADH2 + Crotonoyl-CoA (R01175, EC 1.3.8.1). Catalysed by butyryl-CoA dehydrogenase: MY490_21380.
Butanoyl-CoA <=> Butanoic acid. Butanoyl-CoA + Acetate <=> Butanoic acid + Acetyl-CoA (R01179, EC 2.8.3.8). Catalysed by acetate CoA/acetoacetate CoA-transferase alpha subunit: MY490_01850, MY490_08250; acetate CoA/acetoacetate CoA-transferase beta subunit: MY490_01855, MY490_08255.
Butanoic acid <=> Butanoylphosphate. ATP + Butanoic acid <=> ADP + Butanoylphosphate (R01688, EC 2.7.2.7). Catalysed by butyrate kinase: buk (MY490_07930).
(S)-3-Hydroxybutanoyl-CoA <=> Acetoacetyl-CoA. (S)-3-Hydroxybutanoyl-CoA + NAD+ <=> Acetoacetyl-CoA + NADH + H+ (R01975, EC 1.1.1.35). Catalysed by 3-hydroxyacyl-CoA dehydrogenase: MY490_19600.
(S)-3-Hydroxybutanoyl-CoA <=> Acetoacetyl-CoA. (S)-3-Hydroxybutanoyl-CoA + NADP+ <=> Acetoacetyl-CoA + NADPH + H+ (R01976, EC 1.1.1.157). Catalysed by 3-hydroxybutyryl-CoA dehydrogenase: MY490_05175.
(R)-3-Hydroxybutanoyl-CoA <=> Acetoacetyl-CoA. (R)-3-Hydroxybutanoyl-CoA + NADP+ <=> Acetoacetyl-CoA + NADPH + H+ (R01977, EC 1.1.1.36). Catalysed by acetoacetyl-CoA reductase: MY490_15855.
(R)-3-Hydroxybutanoyl-CoA <=> Crotonoyl-CoA. (R)-3-Hydroxybutanoyl-CoA <=> Crotonoyl-CoA + H2O (R03027, EC 4.2.1.55). Catalysed by 3-hydroxybutyryl-CoA dehydratase: MY490_15875.
(R)-3-Hydroxybutanoyl-CoA <=> Poly-beta-hydroxybutyrate. n (R)-3-Hydroxybutanoyl-CoA <=> Poly-beta-hydroxybutyrate + n CoA (R04254, EC 2.3.1.304). Catalysed by poly[(R)-3-hydroxyalkanoate] polymerase subunit PhaC: phaC (MY490_15850).
